Threonine degradation

Organism: Musa acuminata
Source: Plant Reactome R-MAC-1119271; GO: L-threonine catabolic process (GO:0006567)

Inferred computationally, by protein orthology, from the curated rice pathway; names of forms and residue numbers follow that pathway's proteins.

Parent pathway: Amino acid catabolism

Steps (the source gives no order):

1. Methylglyoxal formation from amino acetone
aminoacetone [cytosol] + H2O + O2 [cytosol] => NH3 [cytosol] + H2O2 [cytosol] + MGXL [cytosol]
Catalysed by: Homologues of Amine oxidase [cytosol], primary methylamine oxidase activity (EC 1.4.3.21)
Where:
  MGXL = methylglyoxal
  Homologues of Amine oxidase = any of Ma09_g10740, Ma08_g19930, Ma08_g03220

2. Threonine to glycine formation
L-Thr => Gly + CH3CHO
Compartment: cytosol
Catalysed by: Ma02_g14050, L-allo-threonine aldolase activity (EC 4.1.2.49)
Where:
  L-Thr = L-threonine zwitterion
  Gly = glycine zwitterion
  CH3CHO = acetaldehyde

Genes (4): Ma02_g14050, Ma08_g03220, Ma08_g19930, Ma09_g10740